# Protein modification > ADP-ribosylation

Organism: Brassica napus
Source: MapMan bin assignment (PLAZA 5.0)

Protein modification > ADP-ribosylation > protein ADP-ribosyltransferase (PARP) (8):
A02p24650 A05p14280 A10p18350 C02p38910 C04p19030 C09p54120 C03p37900 A03p31090

Protein modification > ADP-ribosylation > poly(ADP-ribose) glycohydrolase (PARG) (8):
- A04p24530
- A05p13710
- A04p24550
- C04p17950
- A04p24130
- C04p61440
- C04p61430
- C04p60860

Identifier: 18.5
Parent bin: Protein modification
Child terms with annotated genes: Protein modification > ADP-ribosylation > protein ADP-ribosyltransferase (PARP) (8); Protein modification > ADP-ribosylation > poly(ADP-ribose) glycohydrolase (PARG) (8)
